A KEGG organism pathway
Organism: Polistes canadensis (Eukaryotes > Animals > Insects > Hymenoptera)
Genes are placed on KEGG's reference pathway by orthology. The organism may not use every step.

Reaction sequence 1 (genes listed for only part of it)
1. 4-Hydroxybenzoate + all-trans-Polyprenyl diphosphate => 4-Hydroxy-3-polyprenylbenzoate. all-trans-Polyprenyl diphosphate + 4-Hydroxybenzoate <=> 4-Hydroxy-3-polyprenylbenzoate + Diphosphate (R05000, EC 2.5.1.39). Catalysed by 4-hydroxybenzoate polyprenyltransferase: Coq2 (106791927).
2. 4-Hydroxy-3-polyprenylbenzoate => 3,4-Dihydroxy-5-polyprenylbenzoate. 4-Hydroxy-3-polyprenylbenzoate + 2 Reduced [2Fe-2S] ferredoxin + Oxygen + 2 H+ <=> 3,4-Dihydroxy-5-polyprenylbenzoate + 2 Oxidized [2Fe-2S] ferredoxin + H2O (R08770, EC 1.14.15.45). Catalysed by 4-hydroxy-3-polyprenylbenzoate 5-hydroxylase / 2-methoxy-6-polyprenylphenol 4-hydroxylase: Coq6 (106790956).
3. 3,4-Dihydroxy-5-polyprenylbenzoate => 3-Methoxy-4-hydroxy-5-polyprenylbenzoate. 3,4-Dihydroxy-5-polyprenylbenzoate + S-Adenosyl-L-methionine <=> 3-Methoxy-4-hydroxy-5-polyprenylbenzoate + S-Adenosyl-L-homocysteine (R08771, EC 2.1.1.114). Catalysed by polyprenyldihydroxybenzoate methyltransferase / 3-demethylubiquinol 3-O-methyltransferase: Coq3 (106785710).
4. 3-Methoxy-4-hydroxy-5-polyprenylbenzoate => 2-Polyprenyl-6-methoxyphenol. 3-Methoxy-4-hydroxy-5-polyprenylbenzoate <=> 2-Polyprenyl-6-methoxyphenol + CO2 (R08772, EC 4.1.1.130). Catalysed by 4-hydroxy-3-methoxy-5-polyprenylbenzoate decarboxylase: 106785120.
5. 2-Polyprenyl-6-methoxyphenol => 2-Methoxy-6-all-trans-polyprenyl-1,4-benzoquinol. 2-Polyprenyl-6-methoxyphenol + 2 Reduced [2Fe-2S] ferredoxin + Oxygen + 2 H+ <=> 2-Methoxy-6-all-trans-polyprenyl-1,4-benzoquinol + 2 Oxidized [2Fe-2S] ferredoxin + H2O (R13426, EC 1.14.15.46). Catalysed by 4-hydroxy-3-polyprenylbenzoate 5-hydroxylase / 2-methoxy-6-polyprenylphenol 4-hydroxylase: Coq6.
6. 2-Methoxy-6-all-trans-polyprenyl-1,4-benzoquinol => 5-Methoxy-2-methyl-3-(all-trans-polyprenyl)benzene-1,4-diol. S-Adenosyl-L-methionine + 2-Methoxy-6-all-trans-polyprenyl-1,4-benzoquinol <=> S-Adenosyl-L-homocysteine + 5-Methoxy-2-methyl-3-(all-trans-polyprenyl)benzene-1,4-diol (R09737, EC 2.1.1.201). Catalysed by 2-methoxy-6-polyprenyl-1,4-benzoquinol methylase: Coq5 (106788162).
7. 5-Methoxy-2-methyl-3-(all-trans-polyprenyl)benzene-1,4-diol <=> 2-Polyprenyl-3-methyl-6-methoxy-1,4-benzoquinone. Reaction R13456. No gene is listed for this step.
8. 2-Polyprenyl-3-methyl-6-methoxy-1,4-benzoquinone => 2-Polyprenyl-3-methyl-5-hydroxy-6-methoxy-1,4-benzoquinone. 2-Polyprenyl-3-methyl-6-methoxy-1,4-benzoquinone + NADH + Oxygen <=> 2-Polyprenyl-3-methyl-5-hydroxy-6-methoxy-1,4-benzoquinone + NAD+ + H2O (R13408, EC 1.14.13.253). Catalysed by 3-demethoxyubiquinone 3-hydroxylase (NADH): Coq7 (106793329).
9. 2-Polyprenyl-3-methyl-5-hydroxy-6-methoxy-1,4-benzoquinone <=> Ubiquinone. 2-Polyprenyl-3-methyl-5-hydroxy-6-methoxy-1,4-benzoquinone + S-Adenosyl-L-methionine <=> Ubiquinone + S-Adenosyl-L-homocysteine (R08781, EC 2.1.1.64). Catalysed by polyprenyldihydroxybenzoate methyltransferase / 3-demethylubiquinol 3-O-methyltransferase: Coq3.

Further reactions
5-Methoxy-2-methyl-3-(all-trans-polyprenyl)benzene-1,4-diol => 3-Demethylubiquinol. 5-Methoxy-2-methyl-3-(all-trans-polyprenyl)benzene-1,4-diol + Reduced acceptor + Oxygen <=> 3-Demethylubiquinol + Acceptor + H2O (R12067, EC 1.14.99.60). Catalysed by 3-demethoxyubiquinol 3-hydroxylase: Coq7.
Phylloquinol => Vitamin K1 epoxide. Gla protein + Vitamin K1 epoxide + H2O <=> Gla protein precursor + Phylloquinol + CO2 + Oxygen (R05144, EC 4.1.1.90). Catalysed by vitamin K-dependent gamma-carboxylase: GC (106787857).
Vitamin K1 epoxide => Phylloquinone. Phylloquinone + Oxidized dithiothreitol + H2O <=> Vitamin K1 epoxide + Dithiothreitol (R03511, EC 1.17.4.4). Catalysed by vitamin-K-epoxide reductase (warfarin-sensitive): Vkor (106790230).
Links 2-Polyprenyl-3-methyl-6-methoxy-1,4-benzoquinone and 2-Polyprenyl-3-methyl-5-hydroxy-6-methoxy-1,4-benzoquinone. 2-Polyprenyl-3-methyl-6-methoxy-1,4-benzoquinone + Reduced acceptor + Oxygen <=> 2-Polyprenyl-3-methyl-5-hydroxy-6-methoxy-1,4-benzoquinone + Acceptor + H2O (R08775, EC 1.14.13.-). Catalysed by 3-demethoxyubiquinol 3-hydroxylase: Coq7.
Menaquinol => 2,3-Epoxymenaquinone. 2,3-Epoxymenaquinone + Gla protein + H2O <=> Menaquinol + Gla protein precursor + CO2 + Oxygen (R09991, EC 4.1.1.90). Catalysed by vitamin K-dependent gamma-carboxylase: GC.
2,3-Epoxymenaquinone => Menaquinone. 2,3-Epoxymenaquinone + Dithiothreitol <=> Menaquinone + Oxidized dithiothreitol + H2O (R09992, EC 1.17.4.4). Catalysed by vitamin-K-epoxide reductase (warfarin-sensitive): Vkor.
L-Tyrosine => 3-(4-Hydroxyphenyl)pyruvate. L-Tyrosine + 2-Oxoglutarate <=> 3-(4-Hydroxyphenyl)pyruvate + L-Glutamate (R00734, EC 2.6.1.5). Catalysed by tyrosine aminotransferase: Tat (106791476).
3-(4-Hydroxyphenyl)pyruvate => Homogentisate. 3-(4-Hydroxyphenyl)pyruvate + Oxygen <=> Homogentisate + CO2 (R02521, EC 1.13.11.27). Catalysed by 4-hydroxyphenylpyruvate dioxygenase: Hpd (106786382).
2-Hexaprenyl-3-methyl-5-hydroxy-6-methoxy-1,4-benzoquinone => Ubiquinone. 2-Hexaprenyl-3-methyl-5-hydroxy-6-methoxy-1,4-benzoquinone + S-Adenosyl-L-methionine <=> Ubiquinone-6 + S-Adenosyl-L-homocysteine (R02175, EC 2.1.1.64). Catalysed by polyprenyldihydroxybenzoate methyltransferase / 3-demethylubiquinol 3-O-methyltransferase: Coq3.
S-Adenosyl-L-methionine + 3-Demethylubiquinone-9 <=> S-Adenosyl-L-homocysteine + Ubiquinone-9 (R07235, EC 2.1.1.64). Catalysed by polyprenyldihydroxybenzoate methyltransferase / 3-demethylubiquinol 3-O-methyltransferase: Coq3.
2-Polyprenyl-6-methoxyphenol + Oxygen <=> 2-Polyprenyl-6-methoxy-1,4-benzoquinone + H2O (R08773, EC 1.14.13.-). Catalysed by 4-hydroxy-3-polyprenylbenzoate 5-hydroxylase / 2-methoxy-6-polyprenylphenol 4-hydroxylase: Coq6.
2-Polyprenyl-6-methoxy-1,4-benzoquinone + S-Adenosyl-L-methionine <=> 2-Polyprenyl-3-methyl-6-methoxy-1,4-benzoquinone + S-Adenosyl-L-homocysteine (R08774). Catalysed by 2-methoxy-6-polyprenyl-1,4-benzoquinol methylase: Coq5.

This pathway is Ubiquinone and other terpenoid-quinone biosynthesis - Polistes canadensis.
KEGG pathway pcf00130
Class: Metabolism > Metabolism of cofactors and vitamins

Modules complete in this genome
Ubiquinone biosynthesis, eukaryotes, 4-hydroxybenzoate + polyprenyl-PP => ubiquinone (M00128)
